Aromatic amino acid biosynthesis in Klebsiella aerogenes KCTC 2190

Genome GCF_000215745.1 (Gammaproteobacteria); 18 of 23 orthologous groups present.

- AroG1, 3-deoxy-D-arabino-heptulosonate 7-phosphate (DAHP) synthase (COG0722; EC 2.5.1.54): EAE_RS01105 (WP_015370264.1, 356 aa), EAE_RS14550 (WP_015704774.1, 350 aa), EAE_RS17370 (WP_015705122.1, 348 aa)
  D-erythrose 4-phosphate + phosphoenolpyruvate + H2O = 7-phospho-2-dehydro-3-deoxy-D-arabino-heptonate + phosphate
- AroB, 3-dehydroquinate synthetase (COG0337; EC 4.2.3.4): EAE_RS05255 (WP_015369386.1, 364 aa)
  7-phospho-2-dehydro-3-deoxy-D-arabino-heptonate = 3-dehydroquinate + phosphate
- AroD, 3-dehydroquinate dehydratase (COG0710; EC 4.2.1.10): EAE_RS11365 (WP_015704389.1, 251 aa)
  3-dehydroquinate = 3-dehydroshikimate + H2O
- AroQ, 3-dehydroquinate dehydratase (COG0757; EC 4.2.1.10): EAE_RS04760 (WP_015369457.1, 150 aa)
  3-dehydroquinate = 3-dehydroshikimate + H2O
- AroE, Shikimate 5-dehydrogenase (COG0169; EC 1.1.1.25): EAE_RS04855 (WP_015369443.1, 272 aa), EAE_RS11375 (WP_015704391.1, 287 aa), EAE_RS17495 (WP_015367002.1, 278 aa)
  shikimate + NADP(+) = 3-dehydroshikimate + NADPH + H(+)
- AroK, Shikimate kinase (COG0703; EC 2.7.1.71): EAE_RS05260 (WP_002920267.1, 173 aa), EAE_RS12620 (WP_015704546.1, 174 aa)
  shikimate + ATP = 3-phosphoshikimate + ADP + H(+)
- AroA, 5-enolpyruvylshikimate-3-phosphate synthase (COG0128; EC 2.5.1.19): EAE_RS15410 (WP_015704884.1, 427 aa)
  3-phosphoshikimate + phosphoenolpyruvate = 5-O-(1-carboxyvinyl)-3-phosphoshikimate + phosphate
- AroC, Chorismate synthase (COG0082; EC 4.2.3.5): EAE_RS24850 (WP_015706181.1, 361 aa)
  5-O-(1-carboxyvinyl)-3-phosphoshikimate = chorismate + phosphate
- PheA, Chorismate mutase (COG1605; EC 5.4.99.5): EAE_RS01090 (WP_015370267.1, 386 aa), EAE_RS01100 (WP_015703194.1, 373 aa)
  chorismate = prephenate
- PheA2, Prephenate dehydratase (COG0077; EC 4.2.1.51): EAE_RS01090 (WP_015370267.1, 386 aa)
  prephenate + H(+) = 3-phenylpyruvate + CO2 + H2O
- TyrA, Prephenate dehydrogenase (COG0287; EC 1.3.1.12): EAE_RS01100 (WP_015703194.1, 373 aa)
  prephenate + NAD(+) = 3-(4-hydroxyphenyl)pyruvate + CO2 + NADH
- TrpE, Anthranilate/para-aminobenzoate synthases component I (COG0147): EAE_RS21650 (WP_015366210.1, 520 aa), EAE_RS22770 (WP_015705927.1, 451 aa)
- PabA, Anthranilate/para-aminobenzoate synthase component II (glutamine amidotransferase) (COG0512): EAE_RS05185 (WP_015369400.1, 187 aa), EAE_RS21655 (WP_015366209.1, 531 aa)
- TrpD, Anthranilate phosphoribosyltransferase glycosyltransferase domain (COG0547; EC 2.4.2.18): EAE_RS14855 (WP_015704816.1, 322 aa), EAE_RS21655 (WP_015366209.1, 531 aa)
  N-(5-phospho-beta-D-ribosyl)anthranilate + diphosphate = 5-phospho-alpha-D-ribose 1-diphosphate + anthranilate
- TrpF, Phosphoribosylanthranilate isomerase (COG0135; EC 5.3.1.24): EAE_RS21660 (WP_015705745.1, 452 aa)
  N-(5-phospho-beta-D-ribosyl)anthranilate = 1-(2-carboxyphenylamino)-1-deoxy-D-ribulose 5-phosphate
- TrpC, Indole-3-glycerol phosphate synthase (COG0134; EC 4.1.1.48): EAE_RS21660 (WP_015705745.1, 452 aa)
  1-(2-carboxyphenylamino)-1-deoxy-D-ribulose 5-phosphate + H(+) = (1S,2R)-1-C-(indol-3-yl)glycerol 3-phosphate + CO2 + H2O
- TrpA, Tryptophan synthase alpha chain (COG0159; EC 4.2.1.20): EAE_RS21670 (WP_015705746.1, 269 aa)
  (1S,2R)-1-C-(indol-3-yl)glycerol 3-phosphate + L-serine = D-glyceraldehyde 3-phosphate + L-tryptophan + H2O
- TrpB, Tryptophan synthase beta chain (COG0133; EC 4.2.1.20): EAE_RS21665 (WP_015366207.1, 397 aa)
  (1S,2R)-1-C-(indol-3-yl)glycerol 3-phosphate + L-serine = D-glyceraldehyde 3-phosphate + L-tryptophan + H2O
Not found in this genome: AroGA (COG2876), AroG2 (COG3200), AroK2 (COG1685), AroH (COG4401), TrpB2 (COG1350)
